Menaquinone biosynthesis in Oxynema aestuarii AP17

Genome GCF_012295525.1 (Cyanobacteriota); 8 of 12 orthologous groups present.

- MenF, Isochorismate synthase (COG1169; EC 5.4.4.2): HCG48_RS16765 (WP_168570181.1, 496 aa)
  chorismate = isochorismate
- MenD, 2-succinyl-5-enolpyruvyl-6-hydroxy-3-cyclohexene-1-carboxylate synthase (COG1165; EC 2.2.1.9): HCG48_RS16770 (WP_168570182.1, 587 aa)
  isochorismate + 2-oxoglutarate + H(+) = 5-enolpyruvoyl-6-hydroxy-2-succinyl-cyclohex-3-ene-1-carboxylate + CO2
- MenH, 2-succinyl-6-hydroxy-2,4-cyclohexadiene-1-carboxylate synthase (COG0596; EC 4.2.99.20): HCG48_RS02395 (WP_168567733.1, 274 aa), HCG48_RS04225 (WP_168568042.1, 197 aa), HCG48_RS04740 (WP_168568126.1, 304 aa), HCG48_RS06665 (WP_168568453.1, 295 aa), HCG48_RS09780 (WP_168568992.1, 298 aa), HCG48_RS11370 (WP_168569253.1, 282 aa), HCG48_RS12260 (WP_246260048.1, 288 aa), HCG48_RS13230 (WP_168569577.1, 302 aa), HCG48_RS15170 (WP_168569914.1, 316 aa), HCG48_RS16750 (WP_246259599.1, 280 aa), HCG48_RS16775 (WP_168570183.1, 295 aa), HCG48_RS16915 (WP_168570203.1, 306 aa), HCG48_RS18535 (WP_168570476.1, 301 aa), HCG48_RS19600 (WP_168571975.1, 286 aa), HCG48_RS21050 (WP_168570923.1, 313 aa), HCG48_RS21960 (WP_168571082.1, 285 aa)
  5-enolpyruvoyl-6-hydroxy-2-succinyl-cyclohex-3-ene-1-carboxylate = (1R,6R)-6-hydroxy-2-succinyl-cyclohexa-2,4-diene-1-carboxylate + pyruvate
- MenE/FadK, O-succinylbenzoic acid-CoA ligase (COG0318; EC 6.2.1.26): HCG48_RS16740 (WP_168570177.1, 497 aa), HCG48_RS20290 (WP_168570789.1, 592 aa), HCG48_RS20300 (WP_168571985.1, 592 aa)
  2-succinylbenzoate + ATP + CoA = 2-succinylbenzoyl-CoA + AMP + diphosphate
- MenB, 1,4-dihydroxy-2-naphthoyl-CoA synthase (COG0447; EC 4.1.3.36): HCG48_RS09225 (WP_168568896.1, 277 aa)
  2-succinylbenzoyl-CoA + H(+) = 1,4-dihydroxy-2-naphthoyl-CoA + H2O
- FadM, 1,4-dihydroxy-2-naphthoyl-CoA hydrolase (COG0824; EC 3.1.2.28): HCG48_RS02275 (WP_168567710.1, 142 aa), HCG48_RS16730 (WP_168570175.1, 137 aa), HCG48_RS20720 (WP_168570865.1, 163 aa)
  1,4-dihydroxy-2-naphthoyl-CoA + H2O = 1,4-dihydroxy-2-naphthoate + CoA + H(+)
- MenA, 1,4-dihydroxy-2-naphthoate polyprenyltransferase (COG1575; EC 2.5.1.74): HCG48_RS16755 (WP_168570179.1, 298 aa)
  an all-trans-polyprenyl diphosphate + 1,4-dihydroxy-2-naphthoate + H(+) = a 2-demethylmenaquinol + CO2 + diphosphate
- Add, 6-amino-6-deoxyfutalosine deaminase (COG1816; EC 3.5.4.40): HCG48_RS06835 (WP_168568482.1, 342 aa), HCG48_RS09515 (WP_246259999.1, 328 aa)
  6-amino-6-deoxyfutalosine + H2O + H(+) = futalosine + NH4(+)
Not found in this genome: MenC (COG1441), MqnA (COG1427), MtnN (COG0775), MqnD (COG2107)
